730.57 (emmamglass/Bacterial_Pathogens_GENRE_Database): Histidine metabolism
Organism: Pseudactinobacillus ducreyi
4 reactions and 2 genes.
The model file names no subsystems; reactions are grouped by the subsystem or pathway that their identifiers have in BiGG, VMH, KEGG or MetaCyc, so a group may be only a fragment of its pathway.
The model names genes by KEGG entries, such as vff:VITFI_CDS0187. These are probably homologs, not this organism's own genes.

- Phosphoribosyl-ATP + H2O → Phosphoribosyl-AMP + PPi + 2 H+ in the cytosol. Phosphoribosyl-Atp Pyrophosphatase (EC 3.6.1.31), encoded by vff:VITFI_CDS0187.
- H2O + Phosphoribosyl-AMP ⇌ phosphoribosylformiminoaicar-phosphate in the cytosol. 1-(5-phospho-D-ribosyl)-AMP 1,6-hydrolase (EC 3.5.4.19), encoded by vff:VITFI_CDS0187.
- phosphoribulosylformimino-AICAR-phosphate + L-Glutamine → D-erythro-imidazol-glycerol-phosphate + L-Glutamate + H+ + AICAR in the cytosol. GLUTAMIDOTRANS-RXN (EC 2.4.2.-, 4.1.3.-, 4.3.2.10), encoded by rsy:RSUY_05230.
- H+ + L-Histidine → Histamine + CO2 in the cytosol. L-Histidine Carboxy-Lyase (Histamine-Forming) (EC 4.1.1.22, 4.1.1.28), no gene assigned.